# STK38
Organism: Homo sapiens
Modification: phosphorylation
Evidence: text mining, prediction, high-throughput screens or automatic expansion of pathway diagrams; not curated as such by hand; the effect may be indirect
Protein name: Serine/threonine-protein kinase 38

Proteins and sites reported downstream:
1. CBX5: Ser95 [Sparser; PMID 32545538]
2. CDCA5: Ser29 [PhosphoNetworks]; Ser33 [PhosphoNetworks]; Ser164 [PhosphoNetworks]
3. CTTN: Thr374 [PhosphoNetworks]
4. HLCS: Ser79 [PhosphoNetworks]
5. MDM2: Ser160 [PhosphoNetworks]; Ser166 [PhosphoNetworks]; Ser186 [PhosphoNetworks]; Ser240 [PhosphoNetworks]; Ser262 [PhosphoNetworks]
6. NFATC4: Ser168 [PhosphoNetworks]; Ser272 [PhosphoNetworks]; Ser289 [PhosphoNetworks]
7. PPP1R13L: Ser113 [PhosphoNetworks]
8. RAD23B: Ser166 [PhosphoNetworks]